# Glycoside Hydrolase family GH39

CAZy family.
Mechanism: Retaining e
Clan: GH-A
3D Structure Status: ( β / α ) 8 barrel
Catalytic Nucleophile/Base: Glu (experimental)
Catalytic Proton Donor: Glu (experimental)

Activities (name, then the residues and bonds around the reacting bond, then the reactant):
EC 3.2.1.21: b-glucosidase [bDGlcp 1,X alcohol H2O
EC 3.2.1.23: b-galactosidase [bDGalp 1,X alcohol H2O
EC 3.2.1.37: xylan exo-b-1,4-xylosidase [bDXylp 1,4 bDXylp 1,4 bDXylp H2O
EC 3.2.1.74: cellulose exo-b-1,4-glucosidase [bDGlcp 1,4 bDGlcp 1,4 bDGlcp H2O
EC 3.2.1.76: dermatan sulfate endo-a-1,3-iduronidase bDGalpNAc_4S 1,4 aLIdopA 1,3 bDGalpNAc_4S 1,4 aLIdopA H2O
EC 3.2.1.215: arabinogalactan a-1,3-(galactosyl)-arabinofuranosidase [aDGalp 1,3 aLAraf 1,3 bDGalp 1,6 bDGalp H2O
EC 3.2.1.-: ulvan endo-a-1,3-L-(3-sulfo)-rhamnosidase bDXylp 1,4 aLRhap_3S 1,4 bDXylp 1,4 aLRhap_3S H2O
EC 3.2.1.223: arabinogalactan a-1,3-(L-arabinopyranosyl)-L-arabinofuranosidase bLArap 1,3 aLAraf 1,3 bDGalp 1,6 bDGalp H2O
Characterized enzymes:
β-xylosidase (Clocl_2443), EC 3.2.1.37 - Acetivibrio clariflavus DSM 19732; GenBank AEV69018.1
[β-arabino-oligosaccharide] 3-O-β-L-arabinopyranosyl-α-L-arabinofuranosidase (bAOS-AAfase; BBCT_0495), EC 3.2.1.223 - Bifidobacterium catenulatum DSM 16992 = JCM 1194 = LMG 11043; GenBank BAR01463.1; UniProt A0ABM7EU84
3-O-α-D-galactosyl-α-L-arabinofuranosidase (GAfase; BLGA_00340), EC 3.2.1.215 - Bifidobacterium longum subsp. longum JCM 7052; GenBank BBV22623.1; UniProt A0A7I6W7X7, P0DXE8
3-O-β-L-arabinopyranosyl-α-L-arabinofuranosidase (AAfase; MCC10289_0425), EC 3.2.1.223 - Bifidobacterium pseudocatenulatum MCC10289; GenBank WP_065438160.1
β-1,4-xylosidase (CoXylA;Calow_0126), EC 3.2.1.37 - Caldicellulosiruptor owensensis OL; GenBank ADQ03734.1; UniProt E4Q2A6
β-xylosidase B (XynB;Orf5), EC 3.2.1.37 - Caldicellulosiruptor saccharolyticus; GenBank AAA23063.1; UniProt P23552
β-xylosidase D (XynD), EC 3.2.1.37 - Caldicellulosiruptor saccharolyticus; GenBank AAB87373.1; UniProt O30428
β-xylosidase (XynD;Csac_2409), EC 3.2.1.37 - Caldicellulosiruptor saccharolyticus DSM 8903; GenBank ABP67986.1; UniProt A4XM51
β-xylosidase II (XynB2;CcXynB2;CC2357), EC 3.2.1.37 - Caulobacter vibrioides CB15; GenBank AAK24328.1; UniProt Q9A5U0; PDB 4EKJ, 4M29
β-xylosidase (BxyF; Celf_1744), EC 3.2.1.37 - Cellulomonas fimi ATCC 484; GenBank AEE45876.1; UniProt F4H8J5
β-xylosidase (BxyH; Celf_3270), EC 3.2.1.37 - Cellulomonas fimi ATCC 484; GenBank AEE47384.1; UniProt F4H115
β-glucosidase (CmGH1; A9D14_15590), EC 3.2.1.21 - Croceicoccus marinus E4A9; GenBank ARU17782.1; UniProt A0A1Z1FG87; PDB 5Z3K
β-xylosidase (Xln-DT), EC 3.2.1.37 - Dictyoglomus thermophilum DSM 3960; GenBank ARO76324.1; UniProt A0A1W6S724, B5YB78; PDB 6YYH, 6YYI
[ulvan] endo-α-L-rhamnosidase (BN863_22200), EC 3.2.1.- - Formosa agariphila KMM 3901; GenBank CDF79932.1; UniProt T2KM23
β-xylosidase, EC 3.2.1.37 - Geobacillus sp. WSUCF1; GenBank WP_020755811.1; UniProt A0A1V9CR85, A0A7H1RXW2, S7STZ0
β-xylosidase (XynB;XynB1;HUS_CDS69), EC 3.2.1.37 - Geobacillus stearothermophilus T-6 NCIMB 40222; GenBank ABI49941.1; UniProt Q9ZFM2; PDB 1W91, 2BFG, 2BS9
β-xylosidase B1 (XynB1; GTNG_1769), EC 3.2.1.37 - Geobacillus thermodenitrificans NG80-2; GenBank ABO67133.1; UniProt A4IP79
β-xylosidase (BHXyl39;Bxyl;BH1068), EC 3.2.1.37 - Halalkalibacterium halodurans C-125; GenBank BAB04787.1; UniProt Q9KDZ3
exopolysaccharide Psl biosynthetic/hydrolytic enzyme (PslG; PslGPA; PA2237), EC 3.2.1.21 - Pseudomonas aeruginosa PAO1; GenBank AAG05625.1; UniProt Q9I1N2; PDB 4ZN2, 5BX9, 5BXA, 9G17, 9G18
exo-oligoxylanase (XuaG; Ccel_1259), EC 3.2.1.37 - Ruminiclostridium cellulolyticum H10; GenBank ACL75615.1; UniProt B8I0P0
β-xylosidase (JB13GH39), EC 3.2.1.37 - Sphingomonas sp. JB13; GenBank AZC12019.1; UniProt A0A3G6ZHU4; PDB 8I0J, 8I0X
xylan 1,4-β-xylosidase (SlXyn39; Slin_3934), EC 3.2.1.37 - Spirosoma linguale DSM 74; GenBank ADB39924.1; UniProt D2QHX5
β-xylosidase (XynB), EC 3.2.1.37 - Thermoanaerobacterium saccharolyticum B6A-RI; GenBank AAA27369.1; UniProt P36906; PDB 1PX8, 1UHV
β-xylosidase (XylB;Tsac_1452), EC 3.2.1.37 - Thermoanaerobacterium saccharolyticum JW/SL-YS485; GenBank AFK86459.1; UniProt I3VVB4, O30360
β-xylosidase A (BxlA) (Bxl39A), EC 3.2.1.37 - Thermoclostridium stercorarium NCIMB 11745; GenBank CAD48308.1; UniProt Q8GJ43
β-xylosidase (Bxl39A; BxlA; Cst_c08910), EC 3.2.1.37 - Thermoclostridium stercorarium subsp. stercorarium DSM 8532; GenBank AGI38931.1; UniProt L7VIK2
β-xylosidase (Xyl21), EC 3.2.1.37 - uncultured bacterium; GenBank APG32530.1; UniProt A0A1L3GYC8
xylan 1,4-β-xylosidase (XylP81) (fragment), EC 3.2.1.37 - uncultured bacterium; GenBank QPG93045.1; UniProt A0A8E4REG4
β-xylosidase (XynB; XacXynB; XAC4058), EC 3.2.1.37 - Xanthomonas citri pv. citri str. 306; GenBank AAM38893.1; UniProt A0AAI7ZIK0, Q8PFC5; PDB 6UQJ
α-L-iduronidase (IduA), EC 3.2.1.76 - Canis lupus familiaris; GenBank AAA51455.1; UniProt Q01634
α-L-iduronidase (IduA;IDUA), EC 3.2.1.76 - Felis catus; GenBank AIT52923.1; UniProt A0A097HWG4
α-L-iduronidase (IduA), EC 3.2.1.76 - Homo sapiens; GenBank AAA81589.1; UniProt A0A286RYY1, A0A286RZ47, A8K701, J9QQV7, P35475, Q56A80, Q59H58; PDB 3W81, 3W82, 4JXO, 4JXP, 4KGJ, 4KGL, 4KH2, 4MJ2, 4MJ4, 4OBR, 4OBS, 6I6R, 6I6X
α-L-iduronidase (IduA), EC 3.2.1.76 - Mus musculus; GenBank AAC42044.1; UniProt P48441, Q3TDU4, Q3U1Z0, Q6PEP9, Q8BLF6, Q8BMG0
multifunctional β-glycoside hydrolase (Bgxg1), EC 3.2.1.21, 3.2.1.23, 3.2.1.74 - Orpinomyces sp. C1A; GenBank ALT07805.1; UniProt A0A0U3AYH9